Organism: Oryza sativa Japonica Group

Receptors in cell-cell communication lists:
1. Os05g0104200: listed by PlantPhoneDB; from orthologs
2. Os05g0104700: listed by PlantPhoneDB; from orthologs
3. Q0DLF8: listed by PlantPhoneDB; from orthologs
4. Q75M20: listed by PlantPhoneDB; from orthologs
5. SCAMP5 (Secretory carrier-associated membrane protein 5): listed by PlantPhoneDB; from orthologs
6. SCAMP6 (Secretory carrier-associated membrane protein 6): listed by PlantPhoneDB; from orthologs

Ligand: Os01g0763600